Organism: Asparagus officinalis
Source: MapMan bin assignment (PLAZA 5.0)

Genes assigned to this bin (4):
evm.TU.AsparagusV1_05.123.V1.1, evm.TU.AsparagusV1_05.414.V1.1, evm.TU.AsparagusV1_05.431.V1.1, evm.TU.AsparagusV1_05.438.V1.1

MapMan bin: Redox homeostasis > glutathione-based redox regulation > glutathione S-transferase activities > class lambda glutathione S-transferase
Identifier: 10.3.3.5
Parent bin: Redox homeostasis > glutathione-based redox regulation > glutathione S-transferase activities
